D-glycero-D-manno-heptose 7-phosphate biosynthesis in Alteromonas profundi

Class: Carbohydrate biosynthesis. Proteins placed by automatic annotation (unreviewed entries).

Sub-pathway: D-glycero-alpha-D-manno-heptose 7-phosphate and D-glycero-beta-D-manno-heptose 7-phosphate from sedoheptulose 7-phosphate
Step 1 of 1: D-sedoheptulose-7-phosphate isomerase (EC 5.3.1.28). Genes: gmhA (GTH32_03520, A0A7X5LJ19)
  2 D-sedoheptulose 7-phosphate = D-glycero-alpha-D-manno-heptose 7-phosphate + D-glycero-beta-D-manno-heptose 7-phosphate [RHEA:27489]
